Organism: Saccharomyces cerevisiae S288C

Components:
- FBP26 (Fructose-2,6-bisphosphatase, UniProt P32604)
- YLR345W (Putative 6-phosphofructo-2-kinase/fructose-2,6-bisphosphatase YLR345W, UniProt Q06137)

Evidence: machine learning method evidence used in automatic assertion (ECO:0008004)

Complex: Predicted complex FBP26-YLR345W
Complex Portal accession: CPX-27565